XMP biosynthesis via de novo pathway in Bradyrhizobium valentinum

Class: Purine metabolism. Proteins placed by automatic annotation (unreviewed entries).

Sub-pathway: XMP from IMP
Step 1 of 1: IMP dehydrogenase (EC 1.1.1.205). Genes: guaB (CP49_19530, A0A0R3KCX6)
  IMP + NAD(+) + H2O = XMP + NADH + H(+) [RHEA:11708]
